Organism: Microchloropsis gaditana. Proteins placed by automatic annotation (unreviewed entries).

Sub-pathway: 2-oxobutanoate from L-threonine
Step 1 of 1: threonine ammonia-lyase (EC 4.3.1.19). Genes: TAL2 (Naga_100036g30, W7U655)
  L-threonine = 2-oxobutanoate + NH4(+) [RHEA:22108]

Sub-pathway: L-isoleucine from 2-oxobutanoate
Step 1 of 4: acetolactate synthase (EC 2.2.1.6). Genes: ilvB (Naga_1Chloroplast14, K9ZW99)
  2 pyruvate + H(+) = (2S)-2-acetolactate + CO2 [RHEA:25249]
Step 3 of 4: dihydroxy-acid dehydratase (EC 4.2.1.9). Genes: Naga_100014g23 (W7TJB0)
  (2R)-2,3-dihydroxy-3-methylbutanoate = 3-methyl-2-oxobutanoate + H2O [RHEA:24809]
  (2R,3R)-2,3-dihydroxy-3-methylpentanoate = (S)-3-methyl-2-oxopentanoate + H2O [RHEA:27694]

Not placed at a step:
Other members. Genes: Naga_100208g4 (W7TPK9)

Pathway: L-isoleucine biosynthesis (amino-acid biosynthesis) in Microchloropsis gaditana.
